Entner-Doudoroff pathway in Caballeronia catudaia

Class: Carbohydrate metabolism. Proteins placed by automatic annotation (unreviewed entries).

Member: phosphogluconate dehydratase (EC 4.2.1.12). Genes: edd (AWB75_00526, A0A157ZEG4)
  6-phospho-D-gluconate = 2-dehydro-3-deoxy-6-phospho-D-gluconate + H2O [RHEA:17277]
